Organism: Durio zibethinus
Source: MapMan bin assignment (PLAZA 5.0)

Group-I (18):
Duzib106G0607, Duzib133G0488, Duzib138G1072, Duzib147G0863, Duzib151G0295, Duzib177G0755, Duzib187G0532, Duzib205G1037, Duzib211G0020, Duzib212G0351, Duzib213G1041, Duzib248G0793, Duzib248G1579, Duzib251G0611, Duzib264G0093, Duzib268G0735, Duzib268G0808, Duzib268G1303

Group-II (7):
Duzib068G0582, Duzib150G0452, Duzib168G0448, Duzib168G1284, Duzib187G1225, Duzib205G0144, Duzib205G1063

MapMan bin: Cytoskeleton organisation > microfilament network > actin polymerisation > formin actin filament elongation factor activities
Identifier: 20.2.2.6
Parent bin: Cytoskeleton organisation > microfilament network > actin polymerisation
Child terms with annotated genes: Cytoskeleton organisation > microfilament network > actin polymerisation > formin actin filament elongation factor activities > group-I formin (18); Cytoskeleton organisation > microfilament network > actin polymerisation > formin actin filament elongation factor activities > group-II formin (7)
